A KEGG organism pathway
Organism: Gordonia sp. KTR9 (Prokaryotes > Bacteria > Actinomycetota > Gordonia)
Genes are placed on KEGG's reference pathway by orthology. The organism may not use every step.

[Reaction sequence 1]
Step 1: beta-D-Glucose 6-phosphate => D-Glucono-1,5-lactone 6-phosphate. beta-D-Glucose 6-phosphate + NADP+ <=> D-Glucono-1,5-lactone 6-phosphate + NADPH + H+ (R02736, EC 1.1.1.363, 1.1.1.49). Catalysed by glucose-6-phosphate 1-dehydrogenase: KTR9_2289, KTR9_4040. Alternatively: beta-D-Glucose 6-phosphate + NAD+ <=> D-Glucono-1,5-lactone 6-phosphate + NADH + H+ (R10907, EC 1.1.1.363). Catalysed by glucose-6-phosphate 1-dehydrogenase: KTR9_2289, KTR9_4040.
Step 2: D-Glucono-1,5-lactone 6-phosphate => 6-Phospho-D-gluconate. D-Glucono-1,5-lactone 6-phosphate + H2O <=> 6-Phospho-D-gluconate (R02035, EC 3.1.1.31). Catalysed by 6-phosphogluconolactonase: KTR9_2287.
Step 3: 6-Phospho-D-gluconate => D-Ribulose 5-phosphate. 6-Phospho-D-gluconate + NADP+ <=> D-Ribulose 5-phosphate + CO2 + NADPH + H+ (R01528, EC 1.1.1.44). Catalysed by 6-phosphogluconate dehydrogenase: KTR9_2638. Alternatively: 6-Phospho-D-gluconate + NAD+ <=> D-Ribulose 5-phosphate + CO2 + NADH + H+ (R10221, EC 1.1.1.343). Catalysed by 6-phosphogluconate dehydrogenase: KTR9_2638.
Step 4: D-Ribulose 5-phosphate <=> D-Xylulose 5-phosphate (R01529, EC 5.1.3.1). Catalysed by ribulose-phosphate 3-epimerase: KTR9_2272.
Step 5: From the product of step 3: D-Ribulose 5-phosphate <=> D-Ribose 5-phosphate. D-Ribose 5-phosphate <=> D-Ribulose 5-phosphate (R01056, EC 5.3.1.6). Catalysed by ribose 5-phosphate isomerase B: KTR9_1971.
Step 6: D-Ribose 5-phosphate + D-Xylulose 5-phosphate <=> Sedoheptulose 7-phosphate + D-Glyceraldehyde 3-phosphate. Sedoheptulose 7-phosphate + D-Glyceraldehyde 3-phosphate <=> D-Ribose 5-phosphate + D-Xylulose 5-phosphate (R01641, EC 2.2.1.1). Catalysed by transketolase: KTR9_1098, KTR9_1099, KTR9_2291.
Step 7: Sedoheptulose 7-phosphate + D-Glyceraldehyde 3-phosphate <=> D-Erythrose 4-phosphate + D-Fructose 6-phosphate (R08575, EC 2.2.1.2). Catalysed by transaldolase: KTR9_2290.
Step 8: D-Erythrose 4-phosphate + D-Xylulose 5-phosphate <=> D-Fructose 6-phosphate + D-Glyceraldehyde 3-phosphate. D-Fructose 6-phosphate + D-Glyceraldehyde 3-phosphate <=> D-Erythrose 4-phosphate + D-Xylulose 5-phosphate (R01067, EC 2.2.1.1). Catalysed by transketolase: KTR9_1098, KTR9_1099, KTR9_2291.
Step 9: D-Fructose 6-phosphate <=> alpha-D-Glucose 6-phosphate. alpha-D-Glucose 6-phosphate <=> D-Fructose 6-phosphate (R13199, EC 5.3.1.9). Catalysed by glucose-6-phosphate isomerase: KTR9_1241.
Step 10: alpha-D-Glucose 6-phosphate <=> beta-D-Glucose 6-phosphate (R02739, EC 5.3.1.9). Catalysed by glucose-6-phosphate isomerase: KTR9_1241.

[Reaction sequence 2 (genes listed for only part of it)]
Step 1: D-Ribulose 5-phosphate + Formaldehyde <=> D-arabino-Hex-3-ulose 6-phosphate. Reaction R05338. No gene is listed for this step.
Step 2: D-arabino-Hex-3-ulose 6-phosphate <=> D-Fructose 6-phosphate. Reaction R05339. No gene is listed for this step.
Step 3: D-Fructose 6-phosphate => D-Fructose 1,6-bisphosphate. ATP + D-Fructose 6-phosphate <=> ADP + D-Fructose 1,6-bisphosphate (R00756, EC 2.7.1.11). Catalysed by ATP-dependent phosphofructokinase / diphosphate-dependent phosphofructokinase: KTR9_3278.
Step 4: D-Fructose 1,6-bisphosphate <=> D-Glyceraldehyde 3-phosphate. D-Fructose 1,6-bisphosphate <=> Glycerone phosphate + D-Glyceraldehyde 3-phosphate (R01068, EC 4.1.2.13). Catalysed by fructose-bisphosphate aldolase, class II: KTR9_3988.

[Further reactions]
- D-Ribose 5-phosphate <=> 5-Phospho-alpha-D-ribose 1-diphosphate. ATP + D-Ribose 5-phosphate <=> AMP + 5-Phospho-alpha-D-ribose 1-diphosphate (R01049, EC 2.7.6.1). Catalysed by ribose-phosphate pyrophosphokinase: KTR9_1459.
- D-Fructose 6-phosphate <=> D-Fructose 1,6-bisphosphate. Diphosphate + D-Fructose 6-phosphate <=> Orthophosphate + D-Fructose 1,6-bisphosphate (R00764, EC 2.7.1.90). Catalysed by ATP-dependent phosphofructokinase / diphosphate-dependent phosphofructokinase: KTR9_3278.
- D-Fructose 1,6-bisphosphate => D-Fructose 6-phosphate. D-Fructose 1,6-bisphosphate + H2O <=> D-Fructose 6-phosphate + Orthophosphate (R00762, EC 3.1.3.11). Catalysed by fructose-1,6-bisphosphatase II: KTR9_1634.
- alpha-D-Glucose 6-phosphate <=> beta-D-Fructose 6-phosphate (R02740, EC 5.3.1.9). Catalysed by glucose-6-phosphate isomerase: KTR9_1241.
- D-Gluconic acid => 6-Phospho-D-gluconate. ATP + D-Gluconic acid <=> ADP + 6-Phospho-D-gluconate (R01737, EC 2.7.1.12). Catalysed by gluconokinase: KTR9_0390.
- D-Glucono-1,5-lactone => D-Gluconic acid. D-Glucono-1,5-lactone + H2O <=> D-Gluconic acid (R01519, EC 3.1.1.17). Catalysed by gluconolactonase: KTR9_4361.
- D-Ribose <=> D-Ribose 5-phosphate. ATP + D-Ribose <=> ADP + D-Ribose 5-phosphate (R01051, EC 2.7.1.15). Catalysed by ribokinase: KTR9_4137.
- alpha-D-Ribose 1-phosphate <=> D-Ribose 5-phosphate (R01057, EC 5.4.2.2). Catalysed by phosphoglucomutase: KTR9_3478.
- 2-Deoxy-D-ribose 5-phosphate <=> D-Glyceraldehyde 3-phosphate. 2-Deoxy-D-ribose 5-phosphate <=> D-Glyceraldehyde 3-phosphate + Acetaldehyde (R01066, EC 4.1.2.4). Catalysed by deoxyribose-phosphate aldolase: KTR9_0673.
- Deoxyribose <=> 2-Deoxy-D-ribose 5-phosphate. 2-Deoxy-D-ribose 5-phosphate + ADP <=> Deoxyribose + ATP (R02750, EC 2.7.1.15). Catalysed by ribokinase: KTR9_4137.

Name of this pathway: Pentose phosphate pathway - Gordonia sp. KTR9
KEGG pathway gor00030
Class: Metabolism > Carbohydrate metabolism

[Modules complete in this genome]
- Pentose phosphate pathway (Pentose phosphate cycle) (M00004)
- PRPP biosynthesis, ribose-5P => PRPP (M00005)
- Pentose phosphate pathway, oxidative phase, glucose-6P => ribulose-5P (M00006)
- Pentose phosphate pathway, non-oxidative phase, fructose-6P => ribose-5P (M00007)
